Roseitalea-porphyridii (paromita98/RECONSTRUCTION-OF-GENOME-SCALE-METABOLIC-MODEL): oleate beta-oxidation (isomerase-dependent, yeast)
Organism: Roseitalea porphyridii
10 reactions and 3 genes.

reaction | equation | compartment | EC | gene rule | PMID
3-cis-Dodecenoyl-CoA delta3-cis-delta2-trans-isomerase | (3Z)-Dodecenoyl-CoA <-> H+ + (2E)-Dodecenoyl-CoA | cytosol | 5.3.3.8 | NZ_CP036532_1_2273782_2271833 or NZ_CP036532_1_379266_381437 | -
cis,cis-3,6-Dodecadienoyl-CoA delta3-cis-delta2-trans-isomerase | cis,cis-3,6-Dodecadienoyl-CoA <-> trans,cis-Lauro-2,6-dienoyl-CoA | cytosol | 5.3.3.8 | NZ_CP036532_1_2273782_2271833 or NZ_CP036532_1_379266_381437 | -
hexadecenoyl-coa cis-trans isomerization | Hexadecenoyl-CoA -> H+ + (2E)-Hexadecenoyl-CoA | cytosol | 5.3.3.8 | NZ_CP036532_1_2273782_2271833 or NZ_CP036532_1_379266_381437 | -
Octadecenoyl-coa cis-trans isomerization | Octadecenoyl-CoA -> (2E)-Octadecenoyl-CoA | cytosol | 5.3.3.8 | NZ_CP036532_1_2273782_2271833 or NZ_CP036532_1_379266_381437 | -
tetradecenoyl-coa cis-trans isomerization | Tetradecenoyl-CoA -> H+ + (2E)-Tetradecenoyl-CoA | cytosol | 5.3.3.8 | NZ_CP036532_1_2273782_2271833 or NZ_CP036532_1_379266_381437 | -
acyl-CoA oxidase (octadecanoyl-CoA), peroxisomal | H+ + O2 + strcoa -> H2O2 + (2E)-Octadecenoyl-CoA | cytosol | 1.3.3.6 | NZ_CP036532_1_2388507_2387344 | -
acyl-CoA oxidase (hexadecanoyl-CoA), peroxisomal | O2 + Palmitoyl-CoA -> H2O2 + (2E)-Hexadecenoyl-CoA | cytosol | 1.3.3.6 | NZ_CP036532_1_2388507_2387344 | -
acyl-CoA oxidase | O2 + Myristoyl-CoA -> H2O2 + (2E)-Tetradecenoyl-CoA | cytosol | 1.3.3.6 | NZ_CP036532_1_2388507_2387344 | -
acyl-CoA oxidase (dodecanoyl-CoA), peroxisomal | O2 + Lauroyl-CoA -> H2O2 + (2E)-Dodecenoyl-CoA | cytosol | 1.3.3.6 | NZ_CP036532_1_2388507_2387344 | -
acyl-CoA oxidase (decanoyl-CoA), peroxisomal | O2 + Decanoyl-CoA -> H2O2 + (2E)-Decenoyl-CoA | cytosol | 1.3.3.6 | NZ_CP036532_1_2388507_2387344 | -

Genes: NZ_CP036532_1_2273782_2271833, NZ_CP036532_1_379266_381437, NZ_CP036532_1_2388507_2387344